A KEGG organism pathway
Organism: Paramisgurnus dabryanus (large-scale loach) (Eukaryotes > Animals > Fishes > Cypriniformes)
Projected from a reference pathway through KEGG orthologs, so not all of it need apply to this organism.

Interactions and regulation (reference wiring, genes placed by orthology):
* Key: -> activation, -| inhibition, => induced expression, =| repressed expression, --- binding, -+- dissociation, ..> indirect effect, -/- lost interaction, ... state change.
* nfs1 -> mpst
* mpst -> mocs3
* 135730378 [CTU1] -> ctu2
* nfs1 -> mocs3
* urm1 -> mocs3
* 135779564 [MOCS2B] --- mocs3; mocs2

Genes:
* mpst (135768602): thiosulfate/3-mercaptopyruvate sulfurtransferase [K01011; EC 2.8.1.1, 2.8.1.2]
* 135779564: molybdopterin synthase catalytic subunit [K03635; EC 2.8.1.12]
* nfs1 (135718936): cysteine desulfurase [K04487; EC 2.8.1.7]
* mocs3 (135749089): adenylyltransferase and sulfurtransferase [K11996; EC 2.7.7.80, 2.8.1.11]
* urm1 (135779605): ubiquitin related modifier 1 [K12161]
* 135730378: cytoplasmic tRNA 2-thiolation protein 1 [K14168; EC 2.7.7.-]
* ctu2 (135743861): cytoplasmic tRNA 2-thiolation protein 2 [K14169]
* mocs2 (135779565): molybdopterin synthase sulfur carrier subunit [K21232]

This pathway is Sulfur relay system - Paramisgurnus dabryanus (large-scale loach).
KEGG pathway pdab04122
Class: Genetic Information Processing > Folding, sorting and degradation
